EMBL GEMs Desulfovibrio litoralis DSM 11393: Purine and Pyrimidine Biosynthesis
Organism: Desulfovibrio litoralis DSM 11393
22 reactions and 25 genes.
The model file names no subsystems; reactions are grouped by the subsystem or pathway that their identifiers have in BiGG, VMH, KEGG or MetaCyc, so a group may be only a fragment of its pathway.

- L-Aspartate + GTP + IMP => N6-(1,2-Dicarboxyethyl)-AMP + GDP + 2 H+ + Phosphate in the cytosol. Adenylosuccinate synthase (EC 6.3.4.4), encoded by WP_072697833.1.
- N6-(1,2-Dicarboxyethyl)-AMP <=> AMP + Fumarate in the cytosol. Adenylsuccinate lyase (EC 4.3.2.2), encoded by WP_072695347.1 or WP_072696608.1.
- (S)-2-[5-Amino-1-(5-phospho-D-ribosyl)imidazole-4-carboxamido]succinate <=> 5-Amino-1-(5-Phospho-D-ribosyl)imidazole-4-carboxamide + Fumarate in the cytosol. Adenylosuccinate lyase (EC 4.3.2.2), encoded by WP_072695347.1 or WP_072696608.1.
- 10-Formyltetrahydrofolate + 5-Amino-1-(5-Phospho-D-ribosyl)imidazole-4-carboxamide <=> 5-Formamido-1-(5-phospho-D-ribosyl)imidazole-4-carboxamide + 5,6,7,8-Tetrahydrofolate in the cytosol. Phosphoribosylaminoimidazolecarboxamide formyltransferase (EC 2.1.2.3), encoded by WP_072697580.1.
- H2O + IMP <=> 5-Formamido-1-(5-phospho-D-ribosyl)imidazole-4-carboxamide in the cytosol. IMP cyclohydrolase (EC 3.5.4.10), encoded by WP_072697580.1.
- 10-Formyltetrahydrofolate + N1-(5-Phospho-D-ribosyl)glycinamide <=> N2-Formyl-N1-(5-phospho-D-ribosyl)glycinamide + H+ + 5,6,7,8-Tetrahydrofolate in the cytosol. Phosphoribosylglycinamide formyltransferase (EC 2.1.2.2), encoded by WP_072697151.1 or WP_072697581.1.
- ATP + N2-Formyl-N1-(5-phospho-D-ribosyl)glycinamide + L-Glutamine + H2O => ADP + 2-(Formamido)-N1-(5-phospho-D-ribosyl)acetamidine + L-Glutamate + H+ + Phosphate in the cytosol. Phosphoribosylformylglycinamidine synthase (EC 6.3.5.3), encoded by WP_072695483.1 and WP_072697223.1.
- ATP + 2-(Formamido)-N1-(5-phospho-D-ribosyl)acetamidine => ADP + 5-amino-1-(5-phospho-D-ribosyl)imidazole + 2 H+ + Phosphate in the cytosol. Phosphoribosylaminoimidazole synthase (EC 6.3.3.1), encoded by WP_072696798.1.
- 5-amino-1-(5-phospho-D-ribosyl)imidazole + ATP + Bicarbonate => 5-phosphoribosyl-5-carboxyaminoimidazole + ADP + H+ + Phosphate in the cytosol. Phosphoribosylaminoimidazole carboxylase (EC 6.3.4.18), encoded by WP_072697464.1.
- 5-amino-1-(5-phospho-D-ribosyl)imidazole-4-carboxylate <=> 5-phosphoribosyl-5-carboxyaminoimidazole in the cytosol. Phosphoribosylaminoimidazole carboxylase (mutase rxn) (EC 5.4.99.18), encoded by WP_072696413.1 or WP_072697464.1.
- L-Aspartate + Carbamoyl phosphate => N-Carbamoyl-L-aspartate + H+ + Phosphate in the cytosol. Aspartate carbamoyltransferase (EC 2.1.3.2), encoded by WP_072696496.1.
- (S)-Dihydroorotate + H2O <=> N-Carbamoyl-L-aspartate + H+ in the cytosol. Dihydroorotase (EC 3.5.2.3), encoded by WP_072696317.1 or WP_072696495.1 or WP_084650604.1.
- ATP + L-Glutamine + H2O + UTP => ADP + CTP + L-Glutamate + 2 H+ + Phosphate in the cytosol. CTP synthase (glutamine) (EC 6.3.4.2), encoded by WP_072695481.1.
- (S)-Dihydroorotate + O2 => Hydrogen peroxide + Orotate in the cytosol. Dihydoorotic acid dehydrogenase  irreversible (EC 1.3.99.11), no gene assigned.
- Orotidine 5'-phosphate + Diphosphate <=> Orotate + 5-Phospho-alpha-D-ribose 1-diphosphate in the cytosol. Orotate phosphoribosyltransferase (EC 2.4.2.10), encoded by WP_072697040.1.
- L-Glutamine + H2O + 5-Phospho-alpha-D-ribose 1-diphosphate => L-Glutamate + Diphosphate + 5-Phospho-beta-D-ribosylamine in the cytosol. Glutamine phosphoribosyldiphosphate amidotransferase (EC 2.4.2.14), encoded by WP_072697321.1.
- ATP + Glycine + 5-Phospho-beta-D-ribosylamine <=> ADP + N1-(5-Phospho-D-ribosyl)glycinamide + H+ + Phosphate in the cytosol. Phosphoribosylglycinamide synthase (EC 6.3.4.13), encoded by WP_072696815.1.
- H2O + IMP + NAD+ => H+ + NADH + Xanthosine 5'-phosphate in the cytosol. IMP dehydrogenase (EC 1.1.1.205), encoded by WP_072696923.1 or WP_072697996.1.
- ATP + Ammonium + Xanthosine 5'-phosphate => AMP + GMP + 2 H+ + Diphosphate in the cytosol. GMP synthase (EC 6.3.5.2), encoded by WP_072696924.1.
- ATP + L-Glutamine + H2O + Xanthosine 5'-phosphate => AMP + L-Glutamate + GMP + 2 H+ + Diphosphate in the cytosol. GMP synthase (EC 6.3.5.2), encoded by WP_072696924.1.
- H+ + Orotidine 5'-phosphate => CO2 + UMP in the cytosol. Orotidine-5'-phosphate decarboxylase (EC 4.1.1.23), encoded by WP_072696576.1.
- 5-amino-1-(5-phospho-D-ribosyl)imidazole-4-carboxylate + L-Aspartate + ATP => (S)-2-[5-Amino-1-(5-phospho-D-ribosyl)imidazole-4-carboxamido]succinate + ADP + H+ + Phosphate in the cytosol. Phosphoribosylaminoimidazolesuccinocarboxamide synthase (EC 6.3.2.6), encoded by WP_072696038.1 or WP_072696796.1.